Dimethylallyl diphosphate biosynthesis in Idiomarina tyrosinivorans

Class: Isoprenoid biosynthesis. Proteins placed by automatic annotation (unreviewed entries).

Sub-pathway: dimethylallyl diphosphate from (2E)-4-hydroxy-3-methylbutenyl diphosphate
Step 1 of 1: 4-hydroxy-3-methylbut-2-enyl diphosphate reductase (EC 1.17.7.4). Genes: ispH (CWI84_09300, A0A432ZPJ0)
  dimethylallyl diphosphate + 2 oxidized [2Fe-2S]-[ferredoxin] + H2O = (2E)-4-hydroxy-3-methylbut-2-enyl diphosphate + 2 reduced [2Fe-2S]-[ferredoxin] + 2 H(+) [RHEA:24825]
  isopentenyl diphosphate + 2 oxidized [2Fe-2S]-[ferredoxin] + H2O = (2E)-4-hydroxy-3-methylbut-2-enyl diphosphate + 2 reduced [2Fe-2S]-[ferredoxin] + 2 H(+) [RHEA:24488]
